Tetrahydrofolylpolyglutamate biosynthesis in Sclerotinia borealis F-4128

Class: Cofactor biosynthesis. Proteins placed by automatic annotation (unreviewed entries).

Member: tetrahydrofolate synthase (EC 6.3.2.17). Genes: SBOR_9102 (W9C3Q5), SBOR_9101 (W9C7G2), SBOR_6442 (W9CBG3), SBOR_7193 (W9CC75), SBOR_2751 (W9CM44), SBOR_1016 (W9CRS6)
  (6S)-5,6,7,8-tetrahydrofolyl-(gamma-L-Glu)(n) + L-glutamate + ATP = (6S)-5,6,7,8-tetrahydrofolyl-(gamma-L-Glu)(n+1) + ADP + phosphate + H(+) [RHEA:10580]
Member: dihydrofolate synthase (EC 6.3.2.12). Genes: SBOR_8205 (W9CA43)
  7,8-dihydropteroate + L-glutamate + ATP = 7,8-dihydrofolate + ADP + phosphate + H(+) [RHEA:23584]
